Pentose and glucuronate interconversions - Cellulosimicrobium cellulans
KEGG pathway cceu00040
Organism: Cellulosimicrobium cellulans (Prokaryotes > Bacteria > Actinomycetota > Cellulosimicrobium)
The steps and any description are KEGG's general ones. This genome's genes are matched to them by orthology.
Class: Metabolism > Carbohydrate metabolism

Glucuronate degradation, glucuronate => pyruvate + glyceraldehyde-3P (module M00061, complete in this genome)
Step 1: D-Glucuronate <=> D-Fructuronate (R01482, EC 5.3.1.12). Catalysed by glucuronate isomerase: CBR64_12235.
Step 2: D-Fructuronate <=> D-Mannonate. D-Mannonate + NAD+ <=> D-Fructuronate + NADH + H+ (R02454, EC 1.1.1.57). Catalysed by fructuronate reductase: CBR64_12285.
Step 3: D-Mannonate <=> 2-Dehydro-3-deoxy-D-gluconate. D-Mannonate <=> 2-Dehydro-3-deoxy-D-gluconate + H2O (R05606, EC 4.2.1.8). Catalysed by mannonate dehydratase: CBR64_12290; mannonate dehydratase: CBR64_08145, CBR64_08600.
Step 4: 2-Dehydro-3-deoxy-D-gluconate <=> 2-Dehydro-3-deoxy-6-phospho-D-gluconate. ATP + 2-Dehydro-3-deoxy-D-gluconate <=> ADP + 2-Dehydro-3-deoxy-6-phospho-D-gluconate (R01541, EC 2.7.1.45). Catalysed by 2-dehydro-3-deoxygluconokinase: CBR64_14620.
Step 5: 2-Dehydro-3-deoxy-6-phospho-D-gluconate <=> Pyruvate + D-Glyceraldehyde 3-phosphate. 2-Dehydro-3-deoxy-6-phospho-D-gluconate <=> D-Glyceraldehyde 3-phosphate + Pyruvate (R05605, EC 4.1.2.14). Catalysed by 2-dehydro-3-deoxyphosphogluconate aldolase / (4S)-4-hydroxy-2-oxoglutarate aldolase: CBR64_14615.

Further reactions
* UDP-glucose <=> UDP-glucuronate. UDP-glucose + H2O + 2 NAD+ <=> UDP-glucuronate + 2 NADH + 2 H+ (R00286, EC 1.1.1.22). Catalysed by UDPglucose 6-dehydrogenase: CBR64_03220, CBR64_03670, CBR64_17895.
* D-Xylulose <=> D-Xylulose 5-phosphate. ATP + D-Xylulose <=> ADP + D-Xylulose 5-phosphate (R01639, EC 2.7.1.17). Catalysed by xylulokinase: CBR64_07440, CBR64_12480.
* D-Glucose 1-phosphate => UDP-glucose. UTP + D-Glucose 1-phosphate <=> Diphosphate + UDP-glucose (R00289, EC 2.7.7.9). Catalysed by UTP--glucose-1-phosphate uridylyltransferase: CBR64_18615.
* D-Galacturonate <=> D-Tagaturonate (R01983, EC 5.3.1.12). Catalysed by glucuronate isomerase: CBR64_12235.
* D-Xylose <=> D-Xylulose (R01432, EC 5.3.1.5). Catalysed by xylose isomerase: CBR64_12475.
* Xylitol => D-Xylose. Xylitol + Oxygen <=> D-Xylose + Hydrogen peroxide (R07152, EC 1.1.3.41). Catalysed by alditol oxidase: CBR64_06400.
* Pectate => 4-(4-Deoxy-alpha-D-gluc-4-enuronosyl)-D-galacturonate. Pectate <=> 4-(4-Deoxy-alpha-D-gluc-4-enuronosyl)-D-galacturonate + Pectate (R02361, EC 4.2.2.2). Catalysed by pectate lyase: CBR64_18755, CBR64_07830.
* D-Ribulose 5-phosphate <=> D-Xylulose 5-phosphate (R01529, EC 5.1.3.1). Catalysed by ribulose-phosphate 3-epimerase: CBR64_18315, CBR64_07470.
* L-Arabinose <=> L-Ribulose (R01761, EC 5.3.1.4). Catalysed by L-arabinose isomerase: CBR64_12820.
* L-Ribulose 5-phosphate <=> D-Xylulose 5-phosphate (R05850, EC 5.1.3.4). Catalysed by L-ribulose-5-phosphate 4-epimerase: CBR64_12815.

Modules complete in this genome
* Glucuronate degradation, glucuronate => pyruvate + glyceraldehyde-3P (M00061)
